Organism: Coleofasciculus chthonoplastes PCC 7420. Proteins placed by automatic annotation (unreviewed entries).

Sub-pathway: L-histidine from 5-phospho-alpha-D-ribose 1-diphosphate
Step 1 of 9: ATP phosphoribosyltransferase (EC 2.4.2.17). Genes: hisG (MC7420_8277, B4W0W0)
  1-(5-phospho-beta-D-ribosyl)-ATP + diphosphate = 5-phospho-alpha-D-ribose 1-diphosphate + ATP [RHEA:18473]
Step 3 of 9: phosphoribosyl-AMP cyclohydrolase (EC 3.5.4.19); phosphoribosyl-ATP diphosphatase (EC 3.6.1.31). Genes: hisI (MC7420_7028, B4VI79)
  1-(5-phospho-beta-D-ribosyl)-5'-AMP + H2O = 1-(5-phospho-beta-D-ribosyl)-5-[(5-phospho-beta-D-ribosylamino)methylideneamino]imidazole-4-carboxamide [RHEA:20049]
  1-(5-phospho-beta-D-ribosyl)-ATP + H2O = 1-(5-phospho-beta-D-ribosyl)-5'-AMP + diphosphate + H(+) [RHEA:22828]
Step 4 of 9: 1-(5-phosphoribosyl)-5-[(5-phosphoribosylamino)methylideneamino]imidazole-4-carboxamide isomerase (EC 5.3.1.16). Genes: hisA (MC7420_4581, B4VNY4)
  1-(5-phospho-beta-D-ribosyl)-5-[(5-phospho-beta-D-ribosylamino)methylideneamino]imidazole-4-carboxamide = 5-[(5-phospho-1-deoxy-D-ribulos-1-ylimino)methylamino]-1-(5-phospho-beta-D-ribosyl)imidazole-4-carboxamide [RHEA:15469]
Step 5 of 9: imidazole glycerol-phosphate synthase (EC 4.3.2.10). Genes: hisF (MC7420_7641, B4VIB9)
  5-[(5-phospho-1-deoxy-D-ribulos-1-ylimino)methylamino]-1-(5-phospho-beta-D-ribosyl)imidazole-4-carboxamide + L-glutamine = D-erythro-1-(imidazol-4-yl)glycerol 3-phosphate + 5-amino-1-(5-phospho-beta-D-ribosyl)imidazole-4-carboxamide + L-glutamate + H(+) [RHEA:24793]
Step 5 of 9: imidazole glycerol-phosphate synthase (EC 4.3.2.10); glutaminase (EC 3.5.1.2). Genes: hisH (MC7420_926, B4W0E1)
  5-[(5-phospho-1-deoxy-D-ribulos-1-ylimino)methylamino]-1-(5-phospho-beta-D-ribosyl)imidazole-4-carboxamide + L-glutamine = D-erythro-1-(imidazol-4-yl)glycerol 3-phosphate + 5-amino-1-(5-phospho-beta-D-ribosyl)imidazole-4-carboxamide + L-glutamate + H(+) [RHEA:24793]
  L-glutamine + H2O = L-glutamate + NH4(+) [RHEA:15889]
Step 6 of 9: imidazoleglycerol-phosphate dehydratase (EC 4.2.1.19). Genes: hisB (MC7420_3108, B4VKB1)
  D-erythro-1-(imidazol-4-yl)glycerol 3-phosphate = 3-(imidazol-4-yl)-2-oxopropyl phosphate + H2O [RHEA:11040]
Step 7 of 9: histidinol-phosphate transaminase (EC 2.6.1.9). Genes: hisC (MC7420_6595, B4W458)
  L-histidinol phosphate + 2-oxoglutarate = 3-(imidazol-4-yl)-2-oxopropyl phosphate + L-glutamate [RHEA:23744]
Step 9 of 9: histidinol dehydrogenase (EC 1.1.1.23). Genes: hisD (MC7420_468, B4VKP3)
  L-histidinol + 2 NAD(+) + H2O = L-histidine + 2 NADH + 3 H(+) [RHEA:20641]

Not placed at a step:
Member: histidine--tRNA ligase (EC 6.1.1.21). Genes: hisS (MC7420_8282, B4W0W1)
  tRNA(His) + L-histidine + ATP = L-histidyl-tRNA(His) + AMP + diphosphate + H(+) [RHEA:17313]

Pathway: L-histidine biosynthesis (amino-acid biosynthesis) in Coleofasciculus chthonoplastes PCC 7420.
